Organism: Hydrogenivirga caldilitoris. Proteins placed by automatic annotation (unreviewed entries).

Sub-pathway: pimeloyl-CoA from pimelate
Step 1 of 1: 6-carboxyhexanoate--CoA ligase (EC 6.2.1.14). Genes: bioW (BCF55_1211, A0A497XVW8)
  heptanedioate + ATP + CoA = 6-carboxyhexanoyl-CoA + AMP + diphosphate [RHEA:14781]

Pathway: pimeloyl-CoA biosynthesis (metabolic intermediate metabolism) in Hydrogenivirga caldilitoris.
